Protein biosynthesis > ribosome biogenesis > large ribosomal subunit (LSU) > LSU proteome > component RPL12
Brachypodium distachyon, MapMan bin assignment (PLAZA 5.0)

Identifier: 17.1.2.1.12
Parent bin: Protein biosynthesis > ribosome biogenesis > large ribosomal subunit (LSU) > LSU proteome

Genes assigned to this bin (2):
- LOC100839822 (60S ribosomal protein L12-3)
- LOC100839364 (60S ribosomal protein L12-3)
